Aromatic amino acid biosynthesis in Pseudalkalibacillus hwajinpoensis KcN21-2

Genome GCF_020524205.2 (Bacilli); 16 of 23 orthologous groups present.

- AroGA, 3-deoxy-D-arabino-heptulosonate 7-phosphate (DAHP) synthase (COG2876; EC 2.5.1.54): LC071_RS05870 (WP_226614747.1, 366 aa)
  D-erythrose 4-phosphate + phosphoenolpyruvate + H2O = 7-phospho-2-dehydro-3-deoxy-D-arabino-heptonate + phosphate
- AroB, 3-dehydroquinate synthetase (COG0337; EC 4.2.3.4): LC071_RS02565 (WP_226613764.1, 358 aa)
  7-phospho-2-dehydro-3-deoxy-D-arabino-heptonate = 3-dehydroquinate + phosphate
- AroQ, 3-dehydroquinate dehydratase (COG0757; EC 4.2.1.10): LC071_RS03685 (WP_226614171.1, 139 aa)
  3-dehydroquinate = 3-dehydroshikimate + H2O
- AroE, Shikimate 5-dehydrogenase (COG0169; EC 1.1.1.25): LC071_RS04455 (WP_226614426.1, 281 aa)
  shikimate + NADP(+) = 3-dehydroshikimate + NADPH + H(+)
- AroK, Shikimate kinase (COG0703; EC 2.7.1.71): LC071_RS03760 (WP_226614200.1, 165 aa)
  shikimate + ATP = 3-phosphoshikimate + ADP + H(+)
- AroA, 5-enolpyruvylshikimate-3-phosphate synthase (COG0128; EC 2.5.1.19): LC071_RS02515 (WP_226613743.1, 428 aa)
  3-phosphoshikimate + phosphoenolpyruvate = 5-O-(1-carboxyvinyl)-3-phosphoshikimate + phosphate
- AroC, Chorismate synthase (COG0082; EC 4.2.3.5): LC071_RS02570 (WP_226613766.1, 390 aa)
  5-O-(1-carboxyvinyl)-3-phosphoshikimate = chorismate + phosphate
- PheA, Chorismate mutase (COG1605; EC 5.4.99.5): LC071_RS05870 (WP_226614747.1, 366 aa)
  chorismate = prephenate
- AroH, Chorismate mutase AroH (COG4401; EC 5.4.99.5): LC071_RS02560 (WP_226613762.1, 120 aa)
  chorismate = prephenate
- PheA2, Prephenate dehydratase (COG0077; EC 4.2.1.51): LC071_RS04975 (WP_194219405.1, 287 aa)
  prephenate + H(+) = 3-phenylpyruvate + CO2 + H2O
- TyrA, Prephenate dehydrogenase (COG0287; EC 1.3.1.12): LC071_RS02520 (WP_226613745.1, 368 aa)
  prephenate + NAD(+) = 3-(4-hydroxyphenyl)pyruvate + CO2 + NADH
- TrpE, Anthranilate/para-aminobenzoate synthases component I (COG0147): LC071_RS02555 (WP_226613760.1, 483 aa), LC071_RS12285 (WP_226616874.1, 464 aa)
- PabA, Anthranilate/para-aminobenzoate synthase component II (glutamine amidotransferase) (COG0512): LC071_RS12290 (WP_226616869.1, 194 aa)
- TrpD, Anthranilate phosphoribosyltransferase glycosyltransferase domain (COG0547; EC 2.4.2.18): LC071_RS02550 (WP_306109350.1, 341 aa)
  N-(5-phospho-beta-D-ribosyl)anthranilate + diphosphate = 5-phospho-alpha-D-ribose 1-diphosphate + anthranilate
- TrpF, Phosphoribosylanthranilate isomerase (COG0135; EC 5.3.1.24): LC071_RS02540 (WP_306109349.1, 225 aa)
  N-(5-phospho-beta-D-ribosyl)anthranilate = 1-(2-carboxyphenylamino)-1-deoxy-D-ribulose 5-phosphate
- TrpB, Tryptophan synthase beta chain (COG0133; EC 4.2.1.20): LC071_RS02535 (WP_226613754.1, 395 aa)
  (1S,2R)-1-C-(indol-3-yl)glycerol 3-phosphate + L-serine = D-glyceraldehyde 3-phosphate + L-tryptophan + H2O
Not found in this genome: AroG1 (COG0722), AroG2 (COG3200), AroD (COG0710), AroK2 (COG1685), TrpC (COG0134), TrpA (COG0159), TrpB2 (COG1350)
